FMN biosynthesis in Marinibacterium profundimaris

Class: Cofactor biosynthesis. Proteins placed by automatic annotation (unreviewed entries).

Sub-pathway: FMN from riboflavin (ATP route)
Step 1 of 1: riboflavin kinase (EC 2.7.1.26); FAD synthase (EC 2.7.7.2). Genes: ATO3_22105 (A0A225NGP3)
  riboflavin + ATP = FMN + ADP + H(+) [RHEA:14357]
  FMN + ATP + H(+) = FAD + diphosphate [RHEA:17237]
